Phosphatidylethanolamine biosynthesis in Halorhodospira halochloris

Class: Phospholipid metabolism. Proteins placed by automatic annotation (unreviewed entries).

Sub-pathway: phosphatidylethanolamine from CDP-diacylglycerol
Step 2 of 2: phosphatidylserine decarboxylase (EC 4.1.1.65). Genes: psd (HH1059_21940, A0A120N064)
  a 1,2-diacyl-sn-glycero-3-phospho-L-serine + H(+) = a 1,2-diacyl-sn-glycero-3-phosphoethanolamine + CO2 [RHEA:20828]
